A KEGG organism pathway
Organism: Chelatococcus sp. CO-6 (Prokaryotes > Bacteria > Alphaproteobacteria > Chelatococcus)
Projected from a reference pathway through KEGG orthologs, so not all of it need apply to this organism.

Reactions
2-Hydroxy-2,4-pentadienoate => 4-Hydroxy-2-oxopentanoate. 2-Hydroxy-2,4-pentadienoate + H2O <=> 4-Hydroxy-2-oxopentanoate (R02601, EC 4.2.1.80). Catalysed by 2-keto-4-pentenoate hydratase: AL346_20350.
2-Hydroxymuconate <=> gamma-Oxalocrotonate (R03966, EC 5.3.2.6). Catalysed by 4-oxalocrotonate tautomerase: AL346_01930, AL346_10160, AL346_10990.

Other genes on the map
AL346_11900: hypothetical protein

This pathway is Dioxin degradation - Chelatococcus sp. CO-6.
KEGG pathway chel00621
Class: Metabolism > Xenobiotics biodegradation and metabolism
